Dafachronic acid biosynthesis in Chunga burmeisteri

Class: Steroid hormone biosynthesis. Proteins placed by automatic annotation (unreviewed entries).

Member: cholesterol 7-desaturase (EC 1.14.19.21). Genes: Daf36 (CHUBUR_R01117, A0A7K5GUT7)
  cholesterol + NADH + O2 + H(+) = 7-dehydrocholesterol + NAD(+) + 2 H2O [RHEA:51644]
  cholesterol + NADPH + O2 + H(+) = 7-dehydrocholesterol + NADP(+) + 2 H2O [RHEA:45024]
